4-amino-2-methyl-5-diphosphomethylpyrimidine biosynthesis

Organism: Panicum hallii
Source: PhalliiCyc enzyme list, placed on PMN pathways by enzyme name (computationally predicted pathway/genome database)

Identifier: PWY-6890
Synonyms: HMP-PP biosynthesis
Pathway class: 4-amino-2-methyl-5-diphosphomethylpyrimidine biosynthesis
Part of: superpathway of thiamine diphosphate biosynthesis III (eukaryotes)
Linked pathways: 5-amino-1-(5-phospho-β-D-ribosyl)imidazole -> 5-Aminoimidazole Ribonucleotide Biosynthesis; 4-amino-2-methyl-5-(diphosphooxymethyl)pyrimidine -> thiamine diphosphate biosynthesis I (E. coli); 5-amino-1-(5-phospho-β-D-ribosyl)imidazole -> 5-aminoimidazole ribonucleotide biosynthesis I -> 5-aminoimidazole ribonucleotide biosynthesis II; 4-amino-2-methyl-5-(diphosphooxymethyl)pyrimidine -> thiamine diphosphate biosynthesis I (E. coli)
Evidence in the reference record: experimental

Summary (from the reference record of this pathway):
General Background Thiamin diphosphate, also known as vitamin B1, is known to play a fundamental role in energy metabolism. It is an essential cofactor for a variety of enzymes such as transketolase, pyruvate dehydrogenase, pyruvate decarboxylase, and α-ketoglutarate dehydrogenase [PMID 15326535]. Its discovery followed from the original early research on the anti-beriberi factor found in rice bran. Beriberi, a neurological disease, was particularly prevalent in Asia, where the refining of rice resulted in the removal of the thiamin-containing husk. Thiamin is synthesized de novo by microorganisms, plants and some lower eukaryotes (e.g. Plasmodium), but not by higher eukaryotes, which must obtain it through their diet. Thiamin biosynthesis is composed of the separate formation of the pyrimidine and thiazole moieties, which are subsequently coupled to form thiamine phosphate (see for example thiamine diphosphate biosynthesis II (Bacillus)). About This Pathway This pathway describes the synthesis of the pyrimidine moiety of thiamin. Starting with 5-amino-1-(5-phospho-β-D-ribosyl)imidazole, an intermdiate in purine biosynthesis, two enzymatic steps, catalyzed by ThiC and ThiD, produce 4-amino-2-methyl-5-(diphosphomethyl)pyrimidine. The first reaction is one of the most complicated rearrangement reactions known. The ThiC enzyme belongs to the radical SAM family, all members of which utilize S-adenosyl-L-methionine (SAM) to generate an 5'-deoxyadenosyl radical that in turn serves as an oxidant for a wide variety of enzymatic reactions [PMID 18953358]. The first stage of catalysis is the reduction of SAM to produce L-methionine and a 5-deoxyadenosyl radical, which is generated at the active site. The radical reacts directly with the substrate to catalyze a complex rearrangement reaction that includes two iterative hydrogen atom abstractions (which necessitates the regeneration of the radical following the first abstraction). C1' and C3' of the substrate, which are not inorporated into the product, are converted to formate and carbon monoxide, respectively [PMID 20886485]. The second enzyme, ThiD, is a simple kinase. It is a bifunctional enzyme, and can also phosphorylate 4-amino-2-methyl-5-pyrimidinemethanol, as a part of a thiamin salvage pathway (see thiamine salvage II) [PMID 14973012].

Steps:
1. S-adenosyl-L-methionine + 5-amino-1-(5-phospho-β-D-ribosyl)imidazole => 4-amino-2-methyl-5-(phosphooxymethyl)pyrimidine + 5'-deoxyadenosine + L-methionine + formate + carbon monoxide + 3 H+ (EC 4.1.99.17; PYRIMSYN1-RXN)
   enzyme: phosphomethylpyrimidine synthase, encoded by Pahal.9G135400
2. 4-amino-2-methyl-5-(phosphooxymethyl)pyrimidine + ATP => 4-amino-2-methyl-5-(diphosphooxymethyl)pyrimidine + ADP (EC 2.7.4.7; PYRIMSYN3-RXN)
   no enzyme is linked to this step in the database

Genes (1): Pahal.9G135400
